MapMan bin: Multi-process regulation > phosphatidylinositol and inositol phosphate system > biosynthesis > phosphatidylinositol kinase activities > phosphatidylinositol 4-kinase activities
Species: Panicum hallii
Database: MapMan bin assignment (PLAZA 5.0)
Identifier: 27.5.1.4.2
Parent bin: Multi-process regulation > phosphatidylinositol and inositol phosphate system > biosynthesis > phosphatidylinositol kinase activities
Child terms with annotated genes: Multi-process regulation > phosphatidylinositol and inositol phosphate system > biosynthesis > phosphatidylinositol kinase activities > phosphatidylinositol 4-kinase activities > phosphatidylinositol 4-kinase (PI4K-alpha) (1); Multi-process regulation > phosphatidylinositol and inositol phosphate system > biosynthesis > phosphatidylinositol kinase activities > phosphatidylinositol 4-kinase activities > phosphatidylinositol 4-kinase (PI4K-beta) (1); Multi-process regulation > phosphatidylinositol and inositol phosphate system > biosynthesis > phosphatidylinositol kinase activities > phosphatidylinositol 4-kinase activities > phosphatidylinositol 4-kinase (PI4K-gamma) (7)

Multi-process regulation > phosphatidylinositol and inositol phosphate system > biosynthesis > phosphatidylinositol kinase activities > phosphatidylinositol 4-kinase activities > phosphatidylinositol 4-kinase (PI4K-alpha) (1):
- Pahal.9G117500

Multi-process regulation > phosphatidylinositol and inositol phosphate system > biosynthesis > phosphatidylinositol kinase activities > phosphatidylinositol 4-kinase activities > phosphatidylinositol 4-kinase (PI4K-beta) (1):
Pahal.8G106300

Multi-process regulation > phosphatidylinositol and inositol phosphate system > biosynthesis > phosphatidylinositol kinase activities > phosphatidylinositol 4-kinase activities > phosphatidylinositol 4-kinase (PI4K-gamma) (7):
- Pahal.2G302000
- Pahal.3G156700
- Pahal.4G156200
- Pahal.4G180800
- Pahal.5G416600
- Pahal.6G245200
- Pahal.7G330700
